A KEGG organism pathway
Organism: Paramisgurnus dabryanus (large-scale loach) (Eukaryotes > Animals > Fishes > Cypriniformes)
Genes are placed on KEGG's reference pathway by orthology. The organism may not use every step.

[Interactions and regulation (reference wiring, genes placed by orthology)]
* tlr1 binds tlr2/tlr18.
* tlr2/tlr18 activates rac1a/rac1b/135739479 [RAC1] and the complex of myd88 + tollip + tirap.
* rac1a/rac1b/135739479 [RAC1] activates pik3ca group (pik3ca, pik3cb, pik3cd, pik3r3b, pik3r2, pik3r1, 135764998 [PIK3CA_B_D]).
* pik3ca group indirectly activates akt2 group (akt2, akt1, akt2l, akt3b, akt3a, 135745428 [AKT]).
* akt2 group indirectly activates nfkb1/rela/135719433 [NFKB1].
* nfkb1/rela/135719433 [NFKB1] induces expression of tnfa, il1b, il6, il12a group (il12a, il12ba, il12b2, 135747999 [IL12A]), 135735840 [IL8] group (135735840 [IL8], 135735841 [IL8], 135735842 [IL8], 135735843 [IL8], 135736188 [IL8], 135783761 [IL8]) and 135758885 [CCL3] group (135758885 [CCL3], 135781241 [CCL3], 135781242 [CCL3], 135781792 [CCL3]).
* myd88 activates fadd and the complex of irak1 + irak4.
* fadd activates casp8 group (casp8, casp10, 135717905 [CASP8], 135760683 [CASP8]).
* The complex of irak1 + irak4 activates traf6.
* traf6 activates map3k7 and irf5.
* map3k7 activates ikbkb, map2k6 and map2k4b group (map2k4b, map2k7, 135734292 [MAP2K4], 135768864 [MAP2K4], 135746835 [MAP2K7]) by phosphorylation.
* ikbkb phosphorylates nfkbiab/nfkbiaa.
* nfkbiab/nfkbiaa inhibits nfkb1/rela/135719433 [NFKB1].
* map2k4b group phosphorylates mapk10 group (mapk10, mapk8b, mapk9, mapk8a).
* mapk10 group phosphorylates fosab group (fosab, fosaa, june, jun, 135738363 [FOS], 135778294 [FOS]).
* fosab group induces expression of tnfa, il1b, il6, il12a group, 135735840 [IL8] group and 135758885 [CCL3] group.
* map2k6 phosphorylates mapk14b group (mapk14b, mapk14a, mapk12b, mapk11, mapk13, mapk12a, 135775759 [P38]).
* mapk14b group activates fosab group.
* irf5 induces expression of tnfa, il1b, il6, il12a group, 135735840 [IL8] group, 135758885 [CCL3] group and ifnphi1/ifnphi3.
* The complex of myd88 + tirap activates traf6.
* tab1 binds tab2 and map3k7.
* The complex of ikbkb + chuk + ikbkg activates nfkb1/135719433 [NFKB1].
* 135787628 [TLR4] activates myd88.
* ripk1l inhibits traf6.
* map3k8 inhibits nfkb1/135719433 [NFKB1].
* map3k8 phosphorylates map2k1/map2k2a/map2k2b.
* map2k1/map2k2a/map2k2b phosphorylates mapk1/mapk3.
* mapk1/mapk3 activates fosab group.
* tlr9 activates myd88.
* myd88 activates irak1.
* tlr3 activates ticam1.
* ticam1 activates traf3 and the complex of traf6 + ripk1l.
* The complex of traf6 + ripk1l activates map3k7.
* traf3 activates the complex of tbk1 + ikbke.
* tlr7/tlr8b/135733628 [TLR8] binds myd88.
* irak4 binds traf6.
* irak4 activates irak1 by phosphorylation.
* ifnphi1/ifnphi3 activates crfb2.
* crfb2 activates jak1/135749970 [JAK1] and tyk2.
* tyk2 activates the complex of irf9 + stat2 + stat1a.
* The complex of irf9 + stat2 + stat1a induces expression of 135748714 [CXCL11] group (135748714 [CXCL11], 135748756 [CXCL11], 135748757 [CXCL11], 135748758 [CXCL11], 135748842 [CXCL11], 141279786 [CXCL11]).
* jak1/135749970 [JAK1] activates the complex of irf9 + stat2 + stat1a.
* stat1a induces expression of cxcl-c13b.

[Genes]
* pik3ca (135718769): phosphatidylinositol-4,5-bisphosphate 3-kinase catalytic subunit alpha/beta/delta [K00922; EC 2.7.1.153]
* 135764998: phosphatidylinositol-4,5-bisphosphate 3-kinase catalytic subunit alpha/beta/delta [K00922; EC 2.7.1.153]
* pik3cb (135771583): phosphatidylinositol-4,5-bisphosphate 3-kinase catalytic subunit alpha/beta/delta [K00922; EC 2.7.1.153]
* pik3cd (135775399): phosphatidylinositol-4,5-bisphosphate 3-kinase catalytic subunit alpha/beta/delta [K00922; EC 2.7.1.153]
* 135727555: cathepsin K-like [K01371; EC 3.4.22.38]
* ctsk (135788812): cathepsin K [K01371; EC 3.4.22.38]
* fadd (135743767): FAS-associated death domain protein [K02373]
* 135719433: nuclear factor NF-kappa-B p105 subunit-like [K02580]
* nfkb1 (135745667): nuclear factor NF-kappa-B p105 subunit [K02580]
* pik3r3b (135746110): phosphoinositide-3-kinase regulatory subunit alpha/beta/delta [K02649]
* pik3r2 (135766830): phosphoinositide-3-kinase regulatory subunit alpha/beta/delta [K02649]
* pik3r1 (135774448): phosphoinositide-3-kinase regulatory subunit alpha/beta/delta [K02649]
* ripk1l (135767262): receptor-interacting serine/threonine-protein kinase 1 [K02861; EC 2.7.11.1]
* tnfa (135783672): (RefSeq) tumor necrosis factor a (TNF superfamily, member 2) [K03156]
* cd40 (135775211): (RefSeq) tumor necrosis factor receptor superfamily member 5 isoform X1 [K03160]
* traf3 (135777975): TNF receptor-associated factor 3 [K03174]
* traf6 (135778719): TNF receptor-associated factor 6 [K03175; EC 2.3.2.27]
* map2k1 (135769579): mitogen-activated protein kinase kinase 1 [K04368; EC 2.7.12.2]
* map2k2a (135728808): mitogen-activated protein kinase kinase 2 [K04369; EC 2.7.12.2]
* map2k2b (135757813): mitogen-activated protein kinase kinase 2 [K04369; EC 2.7.12.2]
* mapk1 (135732664): (RefSeq) mitogen-activated protein kinase 1 isoform X1 [K04371; EC 2.7.11.24]
* mapk3 (135758960): (RefSeq) mitogen-activated protein kinase 3 [K04371; EC 2.7.11.24]
* fosab (135738362): proto-oncogene protein c-fos [K04379]
* 135738363: proto-oncogene protein c-fos [K04379]
* fosaa (135748998): proto-oncogene protein c-fos [K04379]
* 135778294: protein c-Fos-like isoform X1 [K04379]
* rac1a (135734732): (RefSeq) ras-related C3 botulinum toxin substrate 1 [K04392]
* 135739479: ras-related C3 botulinum toxin substrate 1-like [K04392]
* rac1b (135745342): (RefSeq) ras-related C3 botulinum toxin substrate 1b [K04392]
* casp8 (135717869): caspase-8 isoform X1 [K04398; EC 3.4.22.61]
* 135717905: caspase-8-like [K04398; EC 3.4.22.61]
* 135760683: caspase-3-like [K04398; EC 3.4.22.61]
* casp10 (135782710): caspase-8 [K04398; EC 3.4.22.61]
* tab1 (135720789): TAK1-binding protein 1 [K04403]
* tab2 (135739118): TAK1-binding protein 2 [K04404]
* map3k8 (135752089): mitogen-activated protein kinase kinase kinase 8 [K04415; EC 2.7.11.25]
* map3k7 (135738908): mitogen-activated protein kinase kinase kinase 7 [K04427; EC 2.7.11.25]
* 135734292: mitogen-activated protein kinase kinase 4 [K04430; EC 2.7.12.2]
* map2k4b (135739419): mitogen-activated protein kinase kinase 4 [K04430; EC 2.7.12.2]
* 135768864: mitogen-activated protein kinase kinase 4 [K04430; EC 2.7.12.2]
* 135746835: mitogen-activated protein kinase kinase 7 [K04431; EC 2.7.12.2]
* map2k7 (135785865): mitogen-activated protein kinase kinase 7 [K04431; EC 2.7.12.2]
* map2k6 (135744650): mitogen-activated protein kinase kinase 6 [K04433; EC 2.7.12.2]
* mapk10 (135721604): mitogen-activated protein kinase 8/9/10 (c-Jun N-terminal kinase) [K04440; EC 2.7.11.24]
* mapk8b (135734616): mitogen-activated protein kinase 8/9/10 (c-Jun N-terminal kinase) [K04440; EC 2.7.11.24]
* mapk9 (135776672): mitogen-activated protein kinase 8/9/10 (c-Jun N-terminal kinase) [K04440; EC 2.7.11.24]
* mapk8a (135786924): mitogen-activated protein kinase 8/9/10 (c-Jun N-terminal kinase) [K04440; EC 2.7.11.24]
* mapk14b (135719149): p38 MAP kinase [K04441; EC 2.7.11.24]
* mapk14a (135729374): p38 MAP kinase [K04441; EC 2.7.11.24]
* mapk12b (135746995): p38 MAP kinase [K04441; EC 2.7.11.24]
* mapk11 (135746997): p38 MAP kinase [K04441; EC 2.7.11.24]
* mapk13 (135752058): p38 MAP kinase [K04441; EC 2.7.11.24]
* mapk12a (135773704): p38 MAP kinase [K04441; EC 2.7.11.24]
* 135775759: p38 MAP kinase [K04441; EC 2.7.11.24]
* june (135732854): transcription factor AP-1 [K04448]
* jun (135739095): transcription factor AP-1 [K04448]
* akt2 (135732910): RAC serine/threonine-protein kinase [K04456; EC 2.7.11.1]
* akt1 (135737310): RAC serine/threonine-protein kinase [K04456; EC 2.7.11.1]
* 135745428: RAC serine/threonine-protein kinase [K04456; EC 2.7.11.1]
* akt2l (135746151): RAC serine/threonine-protein kinase [K04456; EC 2.7.11.1]
* akt3b (135785725): RAC serine/threonine-protein kinase [K04456; EC 2.7.11.1]
* akt3a (135787191): RAC serine/threonine-protein kinase [K04456; EC 2.7.11.1]
* chuk (135787038): inhibitor of nuclear factor kappa-B kinase subunit alpha [K04467; EC 2.7.11.10]
* il1b (135739515): (RefSeq) interleukin-1 beta [K04519]
* irf9 (135720532): interferon regulatory factor 9 [K04693]
* myd88 (135740089): myeloid differentiation primary response protein MyD88 [K04729]
* irak1 (135751965): interleukin-1 receptor-associated kinase 1 [K04730; EC 2.7.11.1]
* irak4 (135768188): interleukin-1 receptor-associated kinase 4 [K04733; EC 2.7.11.1]
* nfkbiab (135734499): NF-kappa-B inhibitor alpha [K04734]
* nfkbiaa (135739114): NF-kappa-B inhibitor alpha [K04734]
* rela (135743996): transcription factor p65 [K04735]
* crfb2 (135782682): (RefSeq) cytokine receptor family member b2 [K05131]
* tlr1 (135760264): toll-like receptor 1 [K05398]
* 135782677: bactericidal permeability-increasing protein-like isoform X1 [K05399]
* 135782678: bactericidal permeability-increasing protein-like [K05399]
* tlr3 (135735890): toll-like receptor 3 [K05401]
* tollip (135743960): (RefSeq) toll-interacting protein [K05402]
* tirap (135773122): toll-interleukin 1 receptor (TIR) domain-containing adaptor protein [K05403]
* tlr7 (135733625): toll-like receptor 7 [K05404]
* il6 (135774504): (RefSeq) interleukin-6 [K05405]
* 135747999: interleukin-12 subunit alpha [K05406]
* il12a (135770523): (RefSeq) interleukin-12 subunit alpha [K05406]
* 135758885: C-C motif chemokine 4-like [K05408]
* 135781241: uncharacterized protein [K05408]
* 135781242: C-C motif chemokine 4-like [K05408]
* 135781792: C-C motif chemokine 4-like [K05408]
* tbk1 (135745037): TANK-binding kinase 1 [K05410; EC 2.7.11.10]
* ifnphi1 (135733773): (RefSeq) interferon phi 1 [K05414]
* ifnphi3 (135768526): (RefSeq) interferon phi 3 [K05414]
* cxcl-c13b (135786935): (RefSeq) uncharacterized protein cxcl-c13b [K05416]
* il12ba (135751957): (RefSeq) interleukin 12Ba precursor [K05425]
* il12b2 (135773810): (RefSeq) interleukin-12 subunit beta [K05425]
* ticam1 (135723154): toll-like receptor adapter molecule 1 [K05842]
* ikbkb (135730400): inhibitor of nuclear factor kappa-B kinase subunit beta [K07209; EC 2.7.11.10]
* ikbkg (135775666): inhibitor of nuclear factor kappa-B kinase subunit gamma [K07210]
* ikbke (135718979): inhibitor of nuclear factor kappa-B kinase subunit epsilon [K07211; EC 2.7.11.10]
* irf5 (135774973): interferon regulatory factor 5 [K09446]
* 135735840: interleukin-8-like [K10030]
* 135735841: permeability factor 2-like [K10030]
* 135735842: interleukin-8-like [K10030]
* 135735843: permeability factor 2-like [K10030]
* 135736188: interleukin-8-like [K10030]
* 135783761: interleukin-8-like [K10030]
* tlr2 (135735746): (RefSeq) toll-like receptor 2 [K10159]
* tlr18 (135788808): (RefSeq) toll-like receptor 18 [K10159]
* 135787628: toll-like receptor 4 [K10160]
* tlr9 (135729905): toll-like receptor 9 [K10161]
* 135733628: toll-like receptor 8 [K10170]
* tlr8b (135744340): toll-like receptor 8 [K10170]
* jak1 (135717693): Janus kinase 1 [K11217; EC 2.7.10.2]
* 135749970: Janus kinase 1 [K11217; EC 2.7.10.2]
* tyk2 (135735509): non-receptor tyrosine-protein kinase TYK2 [K11219; EC 2.7.10.2]
* stat1a (135726039): signal transducer and activator of transcription 1 [K11220]
* stat2 (135757848): signal transducer and activator of transcription 2 [K11221]
* 135748714: C-X-C motif chemokine 11-6-like [K12672]
* 135748756: C-X-C motif chemokine 11-6-like [K12672]
* 135748757: C-X-C motif chemokine 11-6-like [K12672]
* 135748758: C-X-C motif chemokine 11-6-like [K12672]
* 135748842: C-X-C motif chemokine 11-1-like [K12672]
* 141279786: C-X-C motif chemokine 11-6-like [K12672]

This pathway is Toll-like receptor signaling pathway - Paramisgurnus dabryanus (large-scale loach).
KEGG pathway pdab04620
Class: Organismal Systems > Immune system
